Isopentenyl diphosphate biosynthesis via mevalonate pathway in Pyricularia grisea

Class: Isoprenoid biosynthesis. Proteins placed by automatic annotation (unreviewed entries).

Sub-pathway: isopentenyl diphosphate from (R)-mevalonate
Step 1 of 3: mevalonate kinase (EC 2.7.1.36). Genes: PgNI_06030 (A0A6P8B6W6)
  (R)-mevalonate + ATP = (R)-5-phosphomevalonate + ADP + H(+) [RHEA:17065]
Step 2 of 3: phosphomevalonate kinase (EC 2.7.4.2). Genes: PgNI_02194 (A0A6P8BJL1)
  (R)-5-phosphomevalonate + ATP = (R)-5-diphosphomevalonate + ADP [RHEA:16341]
Step 3 of 3: diphosphomevalonate decarboxylase (EC 4.1.1.33). Genes: PgNI_11951 (A0A6P8AQQ2)
  (R)-5-diphosphomevalonate + ATP = isopentenyl diphosphate + ADP + CO2 + phosphate [RHEA:23732]

Not placed at a step:
Other members. Genes: PgNI_01259 (A0A6P8BI49)
